Fructose and mannose metabolism in Thermococcus cleftensis
Subsystem of KBase model GCF_000265525.1, a genome-scale metabolic model of Thermococcus cleftensis. It holds 3 reactions and 4 genes.
The model file names no subsystems; reactions are grouped by the subsystem or pathway that their identifiers have in BiGG, VMH, KEGG or MetaCyc, so a group may be only a fragment of its pathway.

1. D-Mannose 6-phosphate 1,6-phosphomutase, EC 5.4.2.8
   D-mannose-6-phosphate ⇌ D-Mannose1-phosphate  (cytosol)
   Genes: CL1_RS02115 and glmM [CL1_RS02410]

2. GTP:alpha-D-mannose-1-phosphate guanylyltransferase, EC 2.7.7.13
   GTP + D-Mannose1-phosphate ⇌ PPi + GDP-mannose  (cytosol)
   Genes: CL1_RS02115 and CL1_RS00545

3. GDP:D-mannose-1-phosphate guanylyltransferase, EC 2.7.7.22
   GDP + D-Mannose1-phosphate ⇌ Phosphate + GDP-mannose  (cytosol)
   Genes: CL1_RS02420

Genes: CL1_RS02115, CL1_RS00545, CL1_RS02420, glmM